A KEGG organism pathway
Organism: Nitratifractor salsuginis (Prokaryotes > Bacteria > Campylobacterota > Nitratifractor)
Derived from the reference map by orthology, which does not show that the pathway is active here.

## Genes
- Nitsa_0270: transcription-repair coupling factor [K03723; EC 5.6.2.4]
- Nitsa_0741: Excinuclease ABC subunit A [K03701]
- Nitsa_2049: Excinuclease ABC subunit B [K03702]
- Nitsa_0421: Excinuclease ABC subunit C [K03703]
- Nitsa_1373: UvrD/REP helicase [K03657; EC 5.6.2.4]
- Nitsa_1085: UvrD/REP helicase [K03657; EC 5.6.2.4]
- Nitsa_0645: DNA ligase, NAD-dependent [K01972; EC 6.5.1.2]

Name of this pathway: Nucleotide excision repair - Nitratifractor salsuginis
KEGG pathway nsa03420
Class: Genetic Information Processing > Replication and repair
